A pathway in Rattus norvegicus.

Steps of the pathway:
- Inhba -- Wnt3a
- Inhba leads to Bmp4
- Inhba inhibits Nodal
- Inhba leads to Acvr2a
- Inhba leads to Acvr2b
- Inhba leads to Acvr1
- Wnt3a leads to NEWGENE_1307313 (Dkk1)
- NEWGENE_1307313 (Dkk1) leads to Wnt3
- Wnt3 leads to NEWGENE_1307313 (Dkk1)
- Wnt3 leads to (Fzd4, Fzd5, Fzd8)
- (Fzd4, Fzd5, Fzd8) leads to T (dashed line; PMID 10617567)
- Wnt3 needs T
- (Zic2, Trim28, Meis1, Adam19, Foxa2, Msgn1, Fgf8, Axin2) needs T (PMID 10617567)
- (Zic2, Trim28, Meis1, Adam19, Foxa2, Msgn1, Fgf8, Axin2) leads to Mesoderm Specification
- Bmp4 leads to Bmpr1a
- Bmp4 leads to Bmpr2
- Bmp4 -- Smad1
- Bmpr1a leads to Bmpr2
- Bmpr1a leads to Acvr1
- Bmpr1a leads to Smad1
- Bmpr2 leads to Bmp4
- Bmpr2 leads to Bmpr1a
- Bmpr2 -- Acvr1
- Bmpr2 leads to Smad1
- Acvr1 -- Acvr2a
- Acvr1 leads to Bmpr1a
- Acvr1 -- Bmpr2
- Acvr1 -- Smad3
- Acvr1 leads to Smad1
- Acvr1 leads to Smad2
- Acvr2a -- Acvr1
- Smad3 leads to Bmp7
- Smad3 -- Epb41l5
- Smad3 -- Yap1
- Smad3 leads to Smad1
- Smad3 leads to Axin1
- Smad3 leads to Smad2
- Smad3 -- Smad4
- Smad3 leads to Snai1
- Bmp7 leads to Acvr2a
- Bmp7 leads to Bmpr1a
- Bmp7 leads to Bmpr2
- Bmp7 -- Acvr2b
- Bmp7 leads to Acvr1
- Bmp7 -- Smad1
- Acvr2b -- Smad2
- Smad2 -> Nodal (transcription/translation)
- Smad2 -- Prkar1a
- Smad2 -- Smad3
- Smad2 -- Epb41l5
- Smad2 -- Yap1
- Smad2 -- Smad1
- Smad2 leads to Foxh1
- Smad2 leads to Lef1
- Smad2 leads to Nanog
- Nodal leads to Acvr2a
- Nodal leads to Acvr2b
- Nodal -- Smad2
- Prkar1a leads to Prkaca
- Prkaca leads to Rpl38 (Rpl38-ps3)
- Prkaca leads to Prkar1a
- Prkaca leads to Hand1
- Yap1 -- Tead1
- Yap1 -- Smad2
- Tead1 -- Yap1
- Tead1 -- Srf
- Srf leads to HMGA2
- HMGA2 -- Smad1
- Smad1 leads to Smad3
- Smad1 -- Yap1
- Smad1 -- Smad2
- Smad1 -- Smad4
- Smad4 -- Smad3
- Smad4 -- Smad1
- Smad4 -- Smad2
- Smad4 -- Snai1
- Smad4 leads to Lef1
- Smad4 leads to Tcf7l1
- Lef1 -- Smad3
- Lef1 leads to Nanog
- Nanog -> Nodal (transcription/translation)
- Nanog -> Eomes (transcription/translation)
- Nanog leads to Gdf3
- Nanog leads to Tbx3
- Tbx3 -> Klf4 (transcription/translation)
- Klf4 -- Smad3
- Klf4 -- Smad2
- Klf4 leads to Srf
- Tcf7l1 -> Snai1 (transcription/translation)
- Tcf7l1 -> Nanog (transcription/translation)
- Foxh1 -> Nodal (transcription/translation)
- Foxh1 -- Smad3
- Foxh1 leads to Smad2
- Foxh1 -- Smad4
- Axin1 -- Smad3
- Axin1 -- Htt
- Htt leads to Setd2
- Setd2 -- Smad3
- Setd2 leads to Htt
- Nog inhibits Amh
- Nog leads to Bmp4
- Nog inhibits Bmp7
- Amh leads to Bmpr2
- Twsg1 leads to Chrd
- Twsg1 leads to Bmp4
- Twsg1 leads to Bmp7
- Chrd inhibits Amh
- Chrd leads to Bmp4
- Chrd inhibits Bmp7
- FGFR1 -- Jak2
- FGFR1 leads to Snai1
- Mir125b1 inhibits (Pou5f1, Nanog) (dashed line; PMID 22545159)
- (MIR200A, MIR141-5p) inhibits MIR200A and MIR141 Targets (Induced in Endoderm) (AC131483.1, Pax6, Arid5b, Hnf4a, Gata6, Foxc1, Foxa1, PITX2, Foxa2, Rarb, Bhlhe40, Gata3, Sox17)
- MIR653 inhibits MIR653 Targets (Induced in Stem Cells) (Plch1, Wdfy2, Sesn1, Ddah1, Pbx1, Parp8, Hprt1, Tcf4, Acaca, Trerf1)
- MIR653 inhibits MIR653 Targets (Induced in Ectoderm) (Wdfy2, Parp8, Rgs10, Cul4b, Sesn1, Schip1, Plch1, Trim30c, Cep250, Pbx1, Slc2a12, Emsy, Atp8b2, Hprt1, Vav3, Tcf4)
- Mir295-2 inhibits MIR372 Targets (Induced in Stem Cells) (Wdcp, CSRP2, Ccnd1, Ccdc6, Ascc3, Ccdc88a, Arl4a, C6orf201)
- Mir295-2 inhibits MIR372 Targets (Induced in Ectoderm) (Atp8b2, Cep250, Emsy, RGD1359108 (C9orf72), CSRP2, Arl4a, Ccnd1)
- MIR373 inhibits MIR373 Targets (Induced in Ectoderm) (Zfp462, ELP4 (Elp4-ps1), Phf6, Tox3, Emsy)
- MIR373 inhibits MIR373 Targets (Induced in Stem Cells)
- Tead2 -- Yap1
- Lats1 leads to Yap1
- Macf1 -- Axin1
- PPP2CA (Ppp2cal1) -- Axin1
- Mir375 inhibits MIR375 Targets (Induced in Ectoderm) (Pias1, Tmem97 (Nlk), Bcorl1, Dip2a, Ahdc1, Crtc1, Elk4, PBX3, Zfhx4)
- Mir375 inhibits MIR375 Targets (Induced in Stem Cells) (Ubr5, Sox21, C1qbp, Zic3, Trim71, Dnmt3c, Wdhd1, Jarid2, Ctbp2, Mtf2, Zic5, Aebp2, Ncapg2, Zfp281, Grhl2, Tet1)
- MIR302C inhibits Lefty1 (PMID 21266536)
- Lefty1 inhibits Nodal
- Ext1 -- Ext2
- (Ext1, Ext2) leads to Mesoderm Specification
- Smad6 inhibits Tbx6 (PMID 19561075)
- Tbx6 leads to Dll1
- Tbx6 leads to Hes7 (PMID 11260262)
- Tbx6 inhibits Sox2 (PMID 21331042)
- Dll1 leads to Mesoderm Specification (PMID 15986483)
- Hes7 inhibits Ectoderm Specification
- Sox2 leads to Ectoderm Specification
- Foxc1 leads to Tbx1
- Tbx1 inhibits Smad1
- Lefty1 needs Sox2
- Lefty1 needs Nfe2l2
- Foxc2 leads to Tbx1
- Kdm6a -- Srf
- NEWGENE_1310011 (Mixl1) leads to Mesoderm Specification

Gene products (149): Pias1, Nlk, Bcorl1, Dip2a, Ahdc1, Crtc1, Elk4, Pbx3, Zfhx4, Plch1, Wdfy2, Wdcp, Prkaca, Eomes, Nog, Gdf3, Rarg, Parp8, Tead2, Nodal, Grhl2, Hes7, Smad1, Sesn1, Rgs10, Smad3, Foxc1, AC131483.1, Jak2, Zic2, CSRP2, Cul4b, Smad4, Dll1, Yap1, Ext1, Ddah1, Trim28, Atp8b2, Ccnd1, Pax6, Ascc3, Zfp462, Nabp2, Meis1, Bmp4, Htt, Tead1, Bmpr2, Cep250, Emsy, Macf1, Pbx1, Mir125b1, Arid5b, Tbx6, Ccdc6, Elp4-ps1, Acvr2a, Schip1, Hnf4a, Adam19, C9orf72, Tbx3, Gata6, Trim30c, Smad6, Wnt3a, Tcf7l1, Phf6, FGFR1, Lats1, Tbx1, Ccdc88a, Kdm6a, Axin1, Hprt1, Arl4a, Epb41l5, Mbtd1, Bmp7, Acvr2b, Nanog, Foxa1, Tcf4, Snai1, Foxa2, Tox3, Pou5f1, Mixl1, Rpl38-ps3, Slc2a12, Foxh1, Pitx2, Chrd, Foxc2, Wnt3, Acaca, Klf4, Setd2, Bmpr1a, Tox, Inhba, Trerf1, Sox2, Msgn1, Lef1, Prkar1a, Mir200a, Hmga2, Srf, Twsg1, Hand1, Ppp2cal1, Acvr1, Smad2, Dkk1, Ext2, Rarb, Lefty1, Bhlhe40, Vav3, Amh, Gata3, Mir653, Mir295-2, Sox17, Fzd4, Fzd5, Fzd8, Fgf8, Axin2, Nfe2l2, Mir375, Ubr5, Sox21, C1qbp, Zic3, Trim71, Dnmt3c, Wdhd1, Jarid2, Ctbp2, Mtf2, Zic5, Aebp2, Ncapg2, Zfp281, Tet1

Pathway name: Mesodermal commitment pathway
Organism: Rattus norvegicus. WikiPathways WP2857.
This pathway was inferred from Homo sapiens pathway WP2857.gpml (WP2857_r137825) with a 94.0% conversion rate.
Classified as: regulatory pathway

Model depicting mesodermal specification based on the literature and highly enriched gene expression profiles via comparison across dozens of independent induced and embryonic pluripotent stem cell lines, following differentiation to multiple lineages (ectoderm, mesoderm, endoderm, embryoid body). The underlying genomic data can be obtained from www.synapse.org.

Proteins on this pathway have targeted assays available via the CPTAC Assay Portal.

Developed using Gene Ontology mesoderm process associated genes and interactions from the software NetPerspective (AltAnalyze). A preliminary layout was obtained using the exported SIF file in Cytoscape's Cerebral plugin.

Diagram labels: Nucleus
References:
- White PH et al. (2005) Dll1 is a downstream target of Tbx6 in the paraxial mesoderm. Genesis. PMID 15986483
- Yamaguchi TP et al. (1999) T (Brachyury) is a direct target of Wnt3a during paraxial mesoderm specification. Genes Dev. PMID 10617567
- Barroso-delJesus A et al. (2011) The Nodal inhibitor Lefty is negatively modulated by the microRNA miR-302 in embryonic stem cells. FASEB J. PMID 21266536
- Takemoto T et al. (2011) Tbx6-dependent Sox2 regulation determines neural or mesodermal fate in axial stem cells. Nature. PMID 21331042
- Bessho Y et al. (2001) Hes7: a bHLH-type repressor gene regulated by Notch and expressed in the presomitic mesoderm. Genes Cells. PMID 11260262
- Wong SS et al. (2012) miR-125b promotes early germ layer specification through Lin28/let-7d and preferential differentiation of mesoderm in embryonic stem cells. PLoS One. PMID 22545159
- Chen YL et al. (2009) Smad6 inhibits the transcriptional activity of Tbx6 by mediating its degradation. J Biol Chem. PMID 19561075